Organism: Desulfosalsimonas propionicica. Proteins placed by automatic annotation (unreviewed entries).

Member: glycerol-3-phosphate dehydrogenase [NAD(P)(+)] (EC 1.1.1.94); glycerol-3-phosphate dehydrogenase (NAD(+)) (EC 1.1.1.8). Genes: gpsA (HNR65_002847, A0A7W0CB53)
  sn-glycerol 3-phosphate + NAD(+) = dihydroxyacetone phosphate + NADH + H(+) [RHEA:11092]
  sn-glycerol 3-phosphate + NADP(+) = dihydroxyacetone phosphate + NADPH + H(+) [RHEA:11096]

Pathway: glycerophospholipid metabolism (membrane lipid metabolism) in Desulfosalsimonas propionicica.
